Organism: Utricularia gibba
Source: MapMan bin assignment (PLAZA 5.0)

Genes assigned to this bin (5):
unitig_32.g11563, unitig_60.g25676, unitig_699.g19426, unitig_747.g21411, unitig_748.g7467

MapMan bin: Multi-process regulation > circadian clock system > evening element regulation > Evening Complex (EC) > component ELF4
Identifier: 27.1.6.3.3
Parent bin: Multi-process regulation > circadian clock system > evening element regulation > Evening Complex (EC)
